Phytohormone action > salicylic acid > perception and signal transduction > receptor protein (NPR3/4)
Ananas comosus, MapMan bin assignment (PLAZA 5.0)

Identifier: 11.8.2.1
Parent bin: Phytohormone action > salicylic acid > perception and signal transduction

Genes assigned to this bin (1):
- Aco005014
